TRNA-queuosine biosynthesis in Gemmobacter aquatilis

Class: tRNA modification. Proteins placed by automatic annotation (unreviewed entries).

Member: preQ1 synthase (EC 1.7.1.13). Genes: queF (SAMN04488103_11092, A0A1H8L4Z7)
  7-aminomethyl-7-carbaguanine + 2 NADP(+) = 7-cyano-7-carbaguanine + 2 NADPH + 3 H(+) [RHEA:13409]
Member: tRNA-guanosine(34) preQ1 transglycosylase (EC 2.4.2.29). Genes: tgt (SAMN04488103_102448, A0A1H8CA48)
  7-aminomethyl-7-carbaguanine + guanosine(34) in tRNA = 7-aminomethyl-7-carbaguanosine(34) in tRNA + guanine [RHEA:24104]
Member: S-adenosylmethionine:tRNA ribosyltransferase-isomerase (EC 2.4.99.17). Genes: queA (SAMN04488103_102178, A0A1H8BHN6)
  7-aminomethyl-7-carbaguanosine(34) in tRNA + S-adenosyl-L-methionine = epoxyqueuosine(34) in tRNA + adenine + L-methionine + 2 H(+) [RHEA:32155]
